AGORA2 Brachyspira aalborgi PC3939II: Valine, leucine, and isoleucine metabolism
Organism: Brachyspira aalborgi PC3939II
22 reactions and 13 genes.

- (R)-2,3-Dihydroxy-3-methylpentanoate + NADP+ <=> (R)-3-Hydroxy-3-methyl-2-oxopentanoate + H+ + NADPH in the cytosol. (R)-2,3-Dihydroxy-3-methylpentanoate:NADP+ oxidoreductase (EC 1.1.1.86), encoded by Brachyspira_aalborgi_PC3939II__.RAST.CDS.1968.
- (S)-2-Aceto-2-hydroxybutanoate <=> (R)-3-Hydroxy-3-methyl-2-oxopentanoate in the cytosol. (S)-2-Aceto-2-hydroxybutanoate isomerase (EC 1.1.1.86, 5.4.99.3), encoded by Brachyspira_aalborgi_PC3939II__.RAST.CDS.1968.
- 2 isobutyryl-CoA(4-) + O2 => 2 2-Methylprop-2-enoyl-CoA + 2 H2O in the cytosol. acyl-CoA dehydrogenase (Isobutiryl-CoA) (EC 1.3.8.1), encoded by Brachyspira_aalborgi_PC3939II__.RAST.CDS.988.
- (R)-2,3-Dihydroxy-3-methylbutanoate => 3-methyl-2-oxobutanoate + H2O in the cytosol. dihydroxy-acid dehydratase (2,3-dihydroxy-3-methylbutanoate) (EC 4.2.1.9), encoded by Brachyspira_aalborgi_PC3939II__.RAST.CDS.2399.
- 3-Carboxy-3-hydroxy-4-methylpentanoate + CoA + H+ <=> 3-methyl-2-oxobutanoate + Acetyl-CoA + H2O in the cytosol. 3-methyl-2-oxobutanoate synthase (EC 2.3.3.13, 4.1.3.12), encoded by Brachyspira_aalborgi_PC3939II__.RAST.CDS.1967.
- (R)-2,3-Dihydroxy-3-methylpentanoate => 3-methyl-2-oxopentanoate + H2O in the cytosol. Dihydroxy-acid dehydratase (2,3-dihydroxy-3-methylpentanoate) (EC 4.2.1.9), encoded by Brachyspira_aalborgi_PC3939II__.RAST.CDS.2399.
- 3-methyl-2-oxopentanoate + CoA + NAD+ => 2-methylbutanoyl-CoA(4-) + CO2 + NADH in the cytosol. 2-oxoisovalerate dehydrogenase (acylating; 3-methyl-2-oxopentanoate) (EC 1.2.1.25), no gene assigned.
- 2 2-methylbutanoyl-CoA(4-) + O2 => 2 2-methylcrotonoyl-CoA(4-) + 2 H2O in the cytosol. (S)-2-methylbutanoyl-CoA:oxygen 2,3-oxidoreductase (EC 1.3.8.1), encoded by Brachyspira_aalborgi_PC3939II__.RAST.CDS.988.
- 3-hydroxy-2-methylpropanoate + NAD+ => 2-methyl-3-oxopropanoate + H+ + NADH in the cytosol. 3 hydroxyisobutyrate dehydrogenase (EC 1.1.1.31), encoded by Brachyspira_aalborgi_PC3939II__.RAST.CDS.1725.
- 3-Carboxy-2-hydroxy-4-methylpentanoate + NAD+ <=> 3-Carboxy-4-methyl-2-oxopentanoate + H+ + NADH in the cytosol. 3-isopropylmalate dehydrogenase (EC 1.1.1.85), encoded by Brachyspira_aalborgi_PC3939II__.RAST.CDS.1964.
- 3-Carboxy-2-hydroxy-4-methylpentanoate <=> 2-Isopropylmaleate + H2O in the cytosol. 3-isopropylmalate dehydratase (EC 4.2.1.33), encoded by Brachyspira_aalborgi_PC3939II__.RAST.CDS.1965 or Brachyspira_aalborgi_PC3939II__.RAST.CDS.1966 or (Brachyspira_aalborgi_PC3939II__.RAST.CDS.1965 and Brachyspira_aalborgi_PC3939II__.RAST.CDS.1966).
- 2-Isopropylmaleate + H2O <=> 3-Carboxy-3-hydroxy-4-methylpentanoate in the cytosol. 2-isopropylmalate hydratase (EC 4.2.1.33), encoded by Brachyspira_aalborgi_PC3939II__.RAST.CDS.1965 or Brachyspira_aalborgi_PC3939II__.RAST.CDS.1966 or (Brachyspira_aalborgi_PC3939II__.RAST.CDS.1965 and Brachyspira_aalborgi_PC3939II__.RAST.CDS.1966).
- (R)-2,3-Dihydroxy-3-methylbutanoate + NADP+ <=> (S)-2-Acetolactate + H+ + NADPH in the cytosol. ketol-acid reductoisomerase (2,3-dihydroxy-3-methylbutanoate) (EC 1.1.1.86), encoded by Brachyspira_aalborgi_PC3939II__.RAST.CDS.1968.
- (S)-2-Acetolactate + Thiamine diphosphate <=> Hydroxy ethyl Thiamin diphosphate + Pyruvate in the cytosol. 2-Acetolactate pyruvate-lyase (carboxylating) (EC 2.2.1.6), encoded by Brachyspira_aalborgi_PC3939II__.RAST.CDS.1969 and Brachyspira_aalborgi_PC3939II__.RAST.CDS.1970.
- 2-Oxobutanoate + Hydroxy ethyl Thiamin diphosphate <=> (S)-2-Aceto-2-hydroxybutanoate + Thiamine diphosphate in the cytosol. (S)-2-Aceto-2-hydroxybutanoate pyruvate-lyase (carboxylating) (EC 2.2.1.6), encoded by Brachyspira_aalborgi_PC3939II__.RAST.CDS.1970 and Brachyspira_aalborgi_PC3939II__.RAST.CDS.1969.
- H+ + Pyruvate + Thiamine diphosphate => CO2 + Hydroxy ethyl Thiamin diphosphate in the cytosol. pyruvatethiamin diphosphate acetaldehydetransferase (EC 2.2.1.6), encoded by Brachyspira_aalborgi_PC3939II__.RAST.CDS.1970 and Brachyspira_aalborgi_PC3939II__.RAST.CDS.1969.
- (S)-2-Acetolactate <=> 2-Oxo-3-hydroxyisovalerate in the cytosol. (S)-2-Acetolactate isomerase (EC 5.4.99.3, 1.1.1.86), encoded by Brachyspira_aalborgi_PC3939II__.RAST.CDS.1968.
- (R)-2,3-Dihydroxy-3-methylbutanoate + NADP+ <=> 2-Oxo-3-hydroxyisovalerate + H+ + NADPH in the cytosol. ketol-acid reductoisomerase (2,3-dihydroxy-3-methylbutanoate) (EC 1.1.1.86), encoded by Brachyspira_aalborgi_PC3939II__.RAST.CDS.1968.
- H2O + L-leucine + NAD+ <=> 4-methyl-2-oxopentanoate + H+ + NADH + Ammonium in the cytosol. L-leucine:NAD+ oxidoreductase(deaminating) (EC 1.4.1.9), no gene assigned.
- 4-methyl-2-oxopentanoate + CoA + NAD+ <=> CO2 + Isovaleryl-CoA + NADH in the cytosol. 2-oxoisovalerate dehydrogenase (acylating; 4-methyl-2-oxopentaoate) (EC 1.2.1.25), no gene assigned.
- 2-methylacetoacetyl-CoA(4-) + CoA => Acetyl-CoA + Propanoyl-CoA in the cytosol. 2-Methylacetyl-CoA thiolase (EC 2.3.1.16), encoded by Brachyspira_aalborgi_PC3939II__.RAST.CDS.1727.
- Acetoacetate + Succinyl-CoA <=> Acetoacetyl-CoA + Succinate in the cytosol. 3-oxoacid CoA-transferase (Succinyl-CoA: acetoacetate) (EC 2.8.3.5), encoded by Brachyspira_aalborgi_PC3939II__.RAST.CDS.1139 and Brachyspira_aalborgi_PC3939II__.RAST.CDS.1140.